Organism: Mus musculus (translated from human by orthology)

Regulation collected from pathway and interaction resources:
Signalling regulators without a cited paper, each activates [this gene product]: Nfatc1 [Wang]
Ar (Androgen receptor) regulates transcription of [this gene product] [HTRIdb; PMID 20610535]
Foxp3 (Forkhead box protein P3) regulates transcription of [this gene product] [HTRIdb; PMID 20554955]
Ppara (Peroxisome proliferator-activated receptor alpha) induces transcription of [this gene product] [ExTRI, NTNU.Curated; PMID 24164426]
Binding partners, no direction known: Atg10 [SPIKE; PMID 20562859]; Smyd1 [HINT, IntAct, Lit-BM-17; PMID 33961781, 23455924]

Target: Adss2
Identifier: P46664
Protein name: Adenylosuccinate synthetase isozyme 2